Pathway: Arginine biosynthesis - Sus scrofa (pig)
KEGG pathway ssc00220
Organism: Sus scrofa (pig) (Eukaryotes > Animals > Mammals > Artiodactyla)
The steps and any description are KEGG's general ones. This genome's genes are matched to them by orthology.
Class: Metabolism > Amino acid metabolism

## Urea cycle (module M00029, complete in this genome)
Step 1: Ammonia => Carbamoyl phosphate. 2 ATP + Ammonia + CO2 + H2O <=> 2 ADP + Orthophosphate + Carbamoyl phosphate (R00149, EC 6.3.4.16). Catalysed by carbamoyl-phosphate synthase (ammonia): CPS1 (100157716).
Step 2: Carbamoyl phosphate + L-Ornithine => L-Citrulline. Carbamoyl phosphate + L-Ornithine <=> Orthophosphate + L-Citrulline (R01398, EC 2.1.3.3). Catalysed by ornithine carbamoyltransferase: OTC (397438).
Step 3: L-Citrulline + L-Aspartate => N-(L-Arginino)succinate. ATP + L-Citrulline + L-Aspartate <=> AMP + Diphosphate + N-(L-Arginino)succinate (R01954, EC 6.3.4.5). Catalysed by argininosuccinate synthase: ASS1 (414411).
Step 4: N-(L-Arginino)succinate => L-Arginine + Fumarate. N-(L-Arginino)succinate <=> Fumarate + L-Arginine (R01086, EC 4.3.2.1). Catalysed by argininosuccinate lyase: ASL (100517757).
Step 5: L-Arginine => L-Ornithine + Urea. L-Arginine + H2O <=> L-Ornithine + Urea (R00551, EC 3.5.3.1). Catalysed by arginase: ARG2 (100155893), ARG1 (397115).

## Ornithine-ammonia cycle (module M00978, partly present)
Step 1: Ammonia => L-Glutamine. ATP + L-Glutamate + Ammonia <=> ADP + Orthophosphate + L-Glutamine (R00253, EC 6.3.1.2). Catalysed by glutamine synthetase: GLUL (396944).
Step 2: L-Glutamine => Carbamoyl phosphate. 2 ATP + L-Glutamine + HCO3- + H2O <=> 2 ADP + Orthophosphate + L-Glutamate + Carbamoyl phosphate (R00575, EC 6.3.5.5). Catalysed by carbamoyl-phosphate synthase / aspartate carbamoyltransferase / dihydroorotase: CAD (100624530).
Step 3: Carbamoyl phosphate => L-Citrulline. Reaction R01398 (OTC), as in step 2 of module M00029.
Step 4: L-Citrulline => N-(L-Arginino)succinate. Reaction R01954 (ASS1), as in step 3 of module M00029.
Step 5: N-(L-Arginino)succinate => L-Arginine. Reaction R01086 (ASL), as in step 4 of module M00029.
Step 6: L-Arginine => CO2 + Ammonia. Reaction R13308. No gene is listed for this step.

## Further reactions
  L-Glutamate => N-Acetyl-L-glutamate. Acetyl-CoA + L-Glutamate <=> CoA + N-Acetyl-L-glutamate (R00259, EC 2.3.1.1). Catalysed by N-acetylglutamate synthase: NAGS (100048960).
  N-Acetylornithine => L-Ornithine. N-Acetylornithine + H2O <=> Acetate + L-Ornithine (R00669, EC 3.5.1.14). Catalysed by aminoacylase: ACY1 (396930).
  L-Glutamate <=> Ammonia. L-Glutamate + NAD+ + H2O <=> 2-Oxoglutarate + Ammonia + NADH + H+ (R00243, EC 1.4.1.3). Catalysed by glutamate dehydrogenase (NAD(P)+): GLUD1 (100157162).
  L-Glutamate <=> Ammonia. L-Glutamate + NADP+ + H2O <=> 2-Oxoglutarate + Ammonia + NADPH + H+ (R00248, EC 1.4.1.3). Catalysed by glutamate dehydrogenase (NAD(P)+): GLUD1.
  L-Arginine <=> L-Citrulline. 2 L-Arginine + 4 Oxygen + 3 NADPH + 3 H+ <=> 2 Nitric oxide + 2 L-Citrulline + 3 NADP+ + 4 H2O (R00557, EC 1.14.13.39). Catalysed by nitric-oxide synthase, brain: NOS1 (100520934); nitric-oxide synthase, inducible: NOS2 (396859); nitric-oxide synthase, endothelial: NOS3 (397557).
  L-Glutamine => Ammonia. L-Glutamine + H2O <=> L-Glutamate + Ammonia (R00256, EC 3.5.1.2, 6.3.5.5). Catalysed by glutaminase: GLS2 (100738224), GLS (399525); carbamoyl-phosphate synthase / aspartate carbamoyltransferase / dihydroorotase: CAD.
  2-Oxoglutarate => L-Glutamate. L-Alanine + 2-Oxoglutarate <=> Pyruvate + L-Glutamate (R00258, EC 2.6.1.2). Catalysed by alanine transaminase: GPT2 (100521318), GPT (100524618).
  2-Oxoglutarate => L-Glutamate. L-Aspartate + 2-Oxoglutarate <=> Oxaloacetate + L-Glutamate (R00355, EC 2.6.1.1). Catalysed by aspartate aminotransferase, cytoplasmic: GOT1L1 (110257165), GOT1 (396967); aspartate aminotransferase, mitochondrial: GOT2 (396968).

## Compounds on the reference map, across all species
CO2; Ammonia; L-Glutamate; 2-Oxoglutarate; L-Aspartate; L-Arginine; L-Glutamine; L-Ornithine; Urea; Fumarate; Carbamoyl phosphate; HCO3-; L-Citrulline; N-Acetylornithine; N-Acetyl-L-glutamate; Urea-1-carboxylate; N-Acetyl-L-glutamate 5-semialdehyde; N-(L-Arginino)succinate; N-Acetyl-L-glutamate 5-phosphate; N-Acetyl-L-citrulline; LysW-L-glutamate; LysW-L-glutamyl 5-phosphate; LysW-L-glutamate 5-semialdehyde; LysW-L-ornithine

## Modules complete in this genome
  Urea cycle (M00029)
  Arginine biosynthesis, ornithine => arginine (M00844)

## Related pathways
  Citrate cycle (TCA cycle); Pyrimidine metabolism; Alanine, aspartate and glutamate metabolism; Arginine and proline metabolism; D-Amino acid metabolism; Nitrogen metabolism
